# Selenocompound metabolism - Agrobacterium vaccinii
KEGG pathway avq00450
Organism: Agrobacterium vaccinii (Prokaryotes > Bacteria > Alphaproteobacteria > Agrobacterium)
The steps and any description are KEGG's general ones. This genome's genes are matched to them by orthology.
Class: Metabolism > Metabolism of other amino acids

Reactions
L-Selenocysteine => L-Alanine + Hydrogen selenide. L-Selenocysteine + Reduced acceptor <=> Hydrogen selenide + L-Alanine + Acceptor (R03599, EC 4.4.1.16). Catalysed by cysteine desulfurase / selenocysteine lyase: HRR99_09595.
Selenate => Adenylyl selenate. ATP + Selenate <=> Diphosphate + Adenylyl selenate (R04929, EC 2.7.7.4). Catalysed by sulfate adenylyltransferase subunit 1: cysN (HRR99_03415); sulfate adenylyltransferase subunit 2: cysD (HRR99_03420).
L-Selenocystathionine => Selenohomocysteine. L-Selenocystathionine + H2O <=> Selenohomocysteine + Ammonia + Pyruvate (R04941, EC 4.4.1.13). Catalysed by cysteine-S-conjugate beta-lyase: HRR99_06390; cysteine-S-conjugate beta-lyase: HRR99_15835.
Selenohomocysteine => L-Selenomethionine. Selenohomocysteine + 5-Methyltetrahydropteroyltri-L-glutamate <=> L-Selenomethionine + Tetrahydropteroyltri-L-glutamate (R09365, EC 2.1.1.13). Catalysed by 5-methyltetrahydrofolate--homocysteine methyltransferase: metH (HRR99_10250).
L-Selenomethionine => Selenomethionyl-tRNA(Met). ATP + L-Selenomethionine + tRNA(Met) <=> AMP + Diphosphate + Selenomethionyl-tRNA(Met) (R04773, EC 6.1.1.10). Catalysed by methionyl-tRNA synthetase: HRR99_06955.
Selenite => Hydrogen selenide. Hydrogen selenide + 3 NADP+ + 3 H2O <=> Selenite + 3 NADPH + 5 H+ (R03596, EC 1.8.1.9). Catalysed by thioredoxin reductase (NADPH): trxB (HRR99_10415).
Methylselenic acid => Methaneselenol. 2 NADPH + 2 H+ + Methylselenic acid <=> 2 NADP+ + 2 H2O + Methaneselenol (R09372, EC 1.8.1.9). Catalysed by thioredoxin reductase (NADPH): trxB.
